XMP biosynthesis via salvage pathway in Segatella buccae ATCC 33574

Class: Purine metabolism. Proteins placed by automatic annotation (unreviewed entries).

Sub-pathway: XMP from xanthine
Step 1 of 1: xanthine phosphoribosyltransferase (EC 2.4.2.22). Genes: xpt (HMPREF6485_0305, E6K3H9)
  XMP + diphosphate = xanthine + 5-phospho-alpha-D-ribose 1-diphosphate [RHEA:10800]
